Amino acid metabolism > degradation > lysine > D-2-hydroxyglutarate dehydrogenase
Musa acuminata, MapMan bin assignment (PLAZA 5.0)

Identifier: 4.2.4.4
Parent bin: Amino acid metabolism > degradation > lysine

Genes assigned to this bin (1):
- Ma04_g18280
